One subsystem of 1463165.411 (emmamglass/ProbioticsAndWomensHealth), a genome-scale metabolic model of Klebsiella quasipneumoniae: 4 reactions and 1 gene.
The model file names no subsystems; reactions are grouped by the subsystem or pathway that their identifiers have in BiGG, VMH, KEGG or MetaCyc, so a group may be only a fragment of its pathway.

1. (-)-Limonene,NADPH:oxygen oxidoreductase (6-hydroxylating), EC 1.14.13.48
   NADPH + O2 + H+ + Limonene → (-)-trans-Carveol + H2O + NADP  (cytosol)
   Genes: ag:AAC25032

2. Carveol Dehydrogenase, EC 1.1.1.243
   NADP + (-)-trans-Carveol ⇌ Carvol + NADPH + H+  (cytosol)
   Genes: ag:AAC25032

3. (-)-Limonene,NADPH:oxygen oxidoreductase (7-hydroxylating), EC 1.14.13.49
   NADPH + O2 + H+ + Limonene → Perillyl alcohol + H2O + NADP  (cytosol)
   Genes: ag:AAC25032

4. Geranyl-Diphosphate Diphosphate-Lyase [Cyclizing, (-)-Endo-Fenchol-Forming], EC 4.2.3.10
   H2O + Geranyldiphosphate ⇌ Fenchyl alcohol + PPi + H+  (cytosol)

Subsystem: Monoterpenoid biosynthesis